# Bacterial secretion system - Pseudomonas sessilinigenes
KEGG pathway psep03070
Organism: Pseudomonas sessilinigenes (Prokaryotes > Bacteria > other Gammaproteobacteria > Pseudomonas)
Derived from the reference map by orthology, which does not show that the pathway is active here.
Class: Environmental Information Processing > Membrane transport

[Genes]
* C4K39_0532: Outer membrane channel TolC (OpmH) [K12340]
* C4K39_3009: Outer membrane efflux family protein [K12340]
* C4K39_5574: Outer membrane channel TolC (OpmH) [K12340]
* C4K39_4939: General secretion pathway protein D [K02453]
* C4K39_5279: General secretion pathway protein D [K02453]
* C4K39_5285: General secretion pathway protein C [K02452]
* C4K39_4948: General secretion pathway protein F [K02455]
* C4K39_5277: General secretion pathway protein F [K02455]
* C4K39_4947: General secretion pathway protein G [K02456]
* C4K39_5283: General secretion pathway protein G [K02456]
* C4K39_4946: General secretion pathway protein H [K02457]
* C4K39_5286: General secretion pathway protein H [K02457]
* C4K39_4945: general secretion pathway protein I, putative [K02458]
* C4K39_5284: General secretion pathway protein I [K02458]
* C4K39_4944: General secretion pathway protein J [K02459]
* C4K39_5287: General secretion pathway protein J [K02459]
* C4K39_4943: hypothetical protein [K02460]
* C4K39_5282: General secretion pathway protein K [K02460]
* C4K39_4942: Transcription-repair coupling factor [K02461]
* C4K39_5281: General secretion pathway protein L [K02461]
* C4K39_4941: General secretion pathway protein M [K02462]
* C4K39_5280: General secretion pathway protein M [K02462]
* C4K39_3716: Type II secretory pathway, ATPase PulE/Tfp pilus assembly pathway, ATPase PilB [K02454; EC 7.4.2.8]
* C4K39_4949: General secretion pathway protein E [K02454; EC 7.4.2.8]
* C4K39_5278: General secretion pathway protein E [K02454; EC 7.4.2.8]
* C4K39_4655: Protein translocase subunit SecD [K03072]
* C4K39_4656: Protein translocase subunit SecF [K03074]
* C4K39_4071: Protein translocase subunit SecE [K03073]
* C4K39_4104: Protein translocase subunit SecY [K03076]
* C4K39_4654: Preprotein translocase subunit YajC [K03210]
* C4K39_3438: Inner membrane protein translocase component YidC, long form [K03217]
* C4K39_4845: Protein translocase subunit SecA [K03070; EC 7.4.2.8]
* C4K39_3807: Signal recognition particle receptor FtsY [K03110]
* C4K39_0384: Protein-export protein SecB (maintains pre-export unfolded state) [K03071]
* C4K39_1097: Signal recognition particle protein Ffh [K03106; EC 3.6.5.4]
* C4K39_0425: Twin-arginine translocation protein TatA [K03116]
* C4K39_0424: Twin-arginine translocation protein TatB [K03117]
* C4K39_0423: Twin-arginine translocation protein TatC [K03118]
* C4K39_6156: Channel-forming transporter/cytolysins activator of TpsB family [K11017]
* C4K39_6157: Hemolysin [K11016]
* C4K39_3568: VgrG protein [K11904]
* C4K39_5244: VgrG protein [K11904]
* C4K39_3573: Uncharacterized protein ImpD [K11903]
* C4K39_3578: Type VI secretion lipoprotein/VasD [K11906]
* C4K39_3581: IcmF-related protein [K11891]
* C4K39_3580: Outer membrane protein ImpK/VasF, OmpA/MotB domain [K11892]
* C4K39_3569: ClpB protein [K11907]
* C4K39_3584: Serine/threonine protein kinase PpkA [K11912; EC 2.7.11.1]
* C4K39_3577: Uncharacterized protein ImpI/VasC [K11913]
* C4K39_3583: Phosphoprotein phosphatase PppA [K11915; EC 3.1.3.16]
